# Galactose metabolism - Comamonas antarctica
KEGG pathway aant00052
Organism: Comamonas antarctica (Prokaryotes > Bacteria > Betaproteobacteria > Comamonas)
Derived from the reference map by orthology, which does not show that the pathway is active here.
Class: Metabolism > Carbohydrate metabolism

[UDP-Galf biosynthesis, UDP-Glc => UDP-Galf (module M01004, complete in this genome)]
1. UDP-glucose <=> UDP-alpha-D-galactose (R00291, EC 5.1.3.2). Catalysed by UDP-glucose 4-epimerase: galE (HUK68_15865).
2. UDP-alpha-D-galactose <=> UDP-alpha-D-galactofuranose (R00505, EC 5.4.99.9). Catalysed by UDP-galactopyranose mutase: glf (HUK68_22155).

[Further reactions]
D-Galactonate => 2-Dehydro-3-deoxy-D-galactonate. D-Galactonate <=> 2-Dehydro-3-deoxy-D-galactonate + H2O (R03033, EC 4.2.1.6). Catalysed by galactonate dehydratase: HUK68_07060.
D-Tagatose 6-phosphate <=> D-Tagatose 1,6-bisphosphate. D-Tagatose 6-phosphate + ATP <=> D-Tagatose 1,6-bisphosphate + ADP (R03236, EC 2.7.1.11). Catalysed by ATP-dependent phosphofructokinase / diphosphate-dependent phosphofructokinase: HUK68_04810.
D-Glucose 1-phosphate <=> UDP-glucose. UTP + D-Glucose 1-phosphate <=> Diphosphate + UDP-glucose (R00289, EC 2.7.7.9). Catalysed by UTP--glucose-1-phosphate uridylyltransferase: galU (HUK68_05490).

[Modules complete in this genome]
UDP-Galf biosynthesis, UDP-Glc => UDP-Galf (M01004)
